Organism: Neisseria meningitidis MC58. Proteins placed by automatic annotation (unreviewed entries).

Member: lipid IVA 3-deoxy-D-manno-octulosonic acid transferase (EC 2.4.99.12). Genes: kdtA (NMB0014, Q9K1Q6)
  lipid IVA (E. coli) + CMP-3-deoxy-beta-D-manno-octulosonate = alpha-Kdo-(2->6)-lipid IVA (E. coli) + CMP + H(+) [RHEA:28066]

Pathway: LPS core biosynthesis (bacterial outer membrane biogenesis) in Neisseria meningitidis MC58.
